trehalose degradation II (cytosolic)

Organism: Amborella trichopoda
Source: AmborellaCyc enzyme list, placed on PMN pathways by enzyme name (computationally predicted pathway/genome database)

Reactions in order:
1. α,α-trehalose + H2O => β-D-glucopyranose + α-D-glucopyranose (EC 3.2.1.28; TREHALA-RXN; location: periplasm (sensu Gram-negative Bacteria), cytosol)
   enzyme: trehalase, encoded by V1.0_SCAFFOLD00069.51
2. D-glucopyranose + ATP => D-glucopyranose 6-phosphate + ADP + H+ (EC 2.7.1.1, 2.7.1.2; GLUCOKIN-RXN)
   enzyme: hexokinase, encoded by V1.0_SCAFFOLD00056.128, V1.0_SCAFFOLD00053.120, V1.0_SCAFFOLD00199.2, V1.0_SCAFFOLD00199.3, V1.0_SCAFFOLD00019.73, V1.0_SCAFFOLD00254.6

Genes (7): V1.0_SCAFFOLD00069.51, V1.0_SCAFFOLD00056.128, V1.0_SCAFFOLD00053.120, V1.0_SCAFFOLD00199.2, V1.0_SCAFFOLD00199.3, V1.0_SCAFFOLD00019.73, V1.0_SCAFFOLD00254.6

Identifier: PWY0-1182
Pathway class: Trehalose Degradation
Linked pathways: α,α-trehalose -> trehalose biosynthesis I; β-D-glucose 6-phosphate -> glycolysis I (from glucose 6-phosphate)
Evidence in the reference record: experimental

Summary (from the reference record of this pathway):
General information: Until recently, the existence of α,α-trehalose (a disaccharide widespread among microorganisms and invertebrates and involved in stress protection, particularly with regard to desiccation, freezing, and heat stress), in vascular plants was under debate. However, trehalose has since been shown to be present in Arabidopsis [PMID 11161063, 11520870]. Trehalase, the enzyme activity that hydrolyses α,α-trehalose, is present in all organs of higher plants, with the highest activities in flowers. In Arabidopsis, trehalase activity is present in multiple tissues and it is particularly high in flowers [PMID 11161063]. In Arabidopsis, the formation of Clubroot, a disease characterized by stunted growth and by gall formation in the root system of infected plants, resulted in a strong increase in trehalase activity in the roots (including the hypocotyls) [PMID 12118885].
